AGORA2 Staphylococcus epidermidis NIHLM039: Glycerophospholipid metabolism (part 1 of 2)
Organism: Staphylococcus epidermidis NIHLM039
178 reactions and 63 genes.

1. 14-methyl-hexa-decanoyl-ACP[acyl-carrier-protein] transferase (AIHPDCOATA), EC 2.3.1.180
   14-methyl-hexa-decanoyl-ACP + CoA <=> acyl carrier protein + fa12coa,Anteiso-C17:0 CoA Anteisoheptadecanoyl-CoA  (cytosol)
   Genes: HMPREF9985_RS07015 or WP_001830062.1

2. 2-methylbutanoyl-CoA[acyl-carrier-protein] transferase (2MBCOATA), EC 2.3.1.180
   2-methylbutanoyl-CoA(4-) + acyl carrier protein <=> 2-methylbutanoyl-ACP,2-methylbutyryl-ACP + CoA  (cytosol)
   Genes: WP_001830062.1 or HMPREF9985_RS07015

3. 12-methyl-tetra-decanoyl-ACP[acyl-carrier-protein] transferase (AIPDCOATA), EC 2.3.1.180
   12-methyl-tetra-decanoyl-ACP + CoA <=> acyl carrier protein + fa4coa,Anteiso-C15:0 CoA Anteisopentadecanoyl-CoA  (cytosol)
   Genes: HMPREF9985_RS07015 or WP_001830062.1

4. 2-methylpropionyl-CoA[acyl-carrier-protein] transferase (IBCOATA), EC 2.3.1.180
   acyl carrier protein + isobutyryl-CoA(4-) <=> 2-methylpropionyl-ACP,isobutyryl-ACP + CoA  (cytosol)
   Genes: WP_001830062.1 or HMPREF9985_RS07015

5. 14-methyl-pentadecanoyl-ACP[acyl-carrier-protein] transferase (IHDCOATA), EC 2.3.1.180
   14-methyl-pentadecanoyl-ACP + CoA <=> acyl carrier protein + fa6coa,Iso-C16:0 CoA Isohexadecanoyl-CoA  (cytosol)
   Genes: HMPREF9985_RS07015 or WP_001830062.1

6. 15-methyl-hexa-decanoyl-ACP[acyl-carrier-protein] transferase (IHPDCOATA), EC 2.3.1.180
   15-methyl-hexa-decanoyl-ACP + CoA <=> acyl carrier protein + fa11coa, Iso-C17:0 CoA Isoheptadecanoyl-CoA  (cytosol)
   Genes: WP_001830062.1 or HMPREF9985_RS07015

7. 13-methyl-tetra-decanoyl-ACP[acyl-carrier-protein] transferase (IPDCOATA), EC 2.3.1.180
   13-methyl-tetra-decanoyl-ACP + CoA <=> acyl carrier protein + fa3coa,Iso-C15:0 CoA Isopentadecanoyl-CoA  (cytosol)
   Genes: WP_001830062.1 or HMPREF9985_RS07015

8. 12-methyl-tridecanoyl-ACP[acyl-carrier-protein] transferase (ITDCOATA), EC 2.3.1.180
   12-methyl-tridecanoyl-ACP + CoA <=> acyl carrier protein + fa1coa,Iso-C14:0 CoA Isotetradecanoyl-CoA  (cytosol)
   Genes: WP_001830062.1 or HMPREF9985_RS07015

9. 3-methylbutanoyl-CoA[acyl-carrier-protein] transferase (IVCOATA), EC 2.3.1.180
   acyl carrier protein + Isovaleryl-CoA <=> 3-methylbutanoyl-ACP,isovaleryl-ACP + CoA  (cytosol)
   Genes: WP_001830062.1 or HMPREF9985_RS07015

10. hexadecanoyl-ACP[acyl-carrier-protein] transferase (PMTCOATA), EC 2.3.1.180
   CoA + Palmitoyl-ACP (n-C16:0ACP) <=> acyl carrier protein + Palmitoyl-CoA (n-C16:0CoA)  (cytosol)
   Genes: HMPREF9985_RS07015 or WP_001830062.1

11. stearyl-ACP[acyl-carrier-protein] transferase (STCOATA), EC 2.3.1.180
   CoA + Octadecanoyl-ACP (n-C18:0ACP) <=> acyl carrier protein + Stearoyl-CoA (n-C18:0CoA)  (cytosol)
   Genes: HMPREF9985_RS07015 or WP_001830062.1

12. tetradecanoyl-ACP[acyl-carrier-protein] transferase (TDCOATA), EC 2.3.1.180
   CoA + Myristoyl-ACP (n-C14:0ACP) <=> acyl carrier protein + Tetradecanoyl-CoA (n-C14:0CoA)  (cytosol)
   Genes: HMPREF9985_RS07015 or WP_001830062.1

13. myristoyl-1-acylglycerol-3-phosphate O-acyltransferase (ACOAAGPAT140), EC 2.3.1.51
   1-tetradecanoyl-sn-glycerol 3-phosphate + Tetradecanoyl-CoA (n-C14:0CoA) => CoA + 1,2-ditetradecanoyl-sn-glycerol 3-phosphate  (cytosol)
   Genes: HMPREF9985_RS09360 or EQW00_RS05675 [WP_001830872.1]

14. CDP-diacylglycerol synthetase (n-C14:0) (DASYN140), EC 2.7.7.41
   CTP + H+ + 1,2-ditetradecanoyl-sn-glycerol 3-phosphate => CDP-1,2-ditetradecanoylglycerol + Diphosphate  (cytosol)
   Genes: HMPREF9985_RS07165 or WP_002499012.1

15. Phosphatidylglycerol synthase (n-C14:0) (PGSA140), EC 2.7.8.5
   CDP-1,2-ditetradecanoylglycerol + Glycerol 3-phosphate => CMP + H+ + Phosphatidylglycerophosphate (ditetradecanoyl, n-C14:0)  (cytosol)
   Genes: WP_002470245.1 or HMPREF9985_RS07275

16. stearoyl-1-acylglycerol-3-phosphate O-acyltransferase (ACOAAGPAT180), EC 2.3.1.51
   1-octadecanoyl-sn-glycerol 3-phosphate + Stearoyl-CoA (n-C18:0CoA) => CoA + 1,2-dioctadecanoyl-sn-glycerol 3-phosphate  (cytosol)
   Genes: EQW00_RS05675 [WP_001830872.1] or HMPREF9985_RS09360

17. CDP-diacylglycerol synthetase (n-C18:0) (DASYN180), EC 2.7.7.41
   CTP + H+ + 1,2-dioctadecanoyl-sn-glycerol 3-phosphate => CDP-1,2-dioctadecanoylglycerol + Diphosphate  (cytosol)
   Genes: HMPREF9985_RS07165 or WP_002499012.1

18. Phosphatidylglycerol synthase (n-C18:0) (PGSA180), EC 2.7.8.5
   CDP-1,2-dioctadecanoylglycerol + Glycerol 3-phosphate => CMP + H+ + Phosphatidylglycerophosphate (dioctadecanoyl, n-C18:0)  (cytosol)
   Genes: HMPREF9985_RS07275 or WP_002470245.1

19. phosphatidylglycerol phosphate phosphatase (n-C18:0) (PGPP180), EC 3.1.3.27
   H2O + Phosphatidylglycerophosphate (dioctadecanoyl, n-C18:0) => Phosphatidylglycerol (dioctadecanoyl, n-C18:0) + phosphate  (cytosol)

20. stearoyl-cardiolipin synthase (CLPNS180), EC 2.7.8.-
   2 Phosphatidylglycerol (dioctadecanoyl, n-C18:0) <=> cardiolipin (tetraoctadecanoyl, n-C18:0) + Glycerol  (cytosol)
   Genes: HMPREF9985_RS07445 or HMPREF9985_RS10345

21. myristoyl-cardiolipin synthase (CLPNS140), EC 2.7.8.-
   2 Phosphatidylglycerol (ditetradecanoyl, n-C14:0) <=> cardiolipin (tetratetradecanoyl, n-C14:0) + Glycerol  (cytosol)
   Genes: HMPREF9985_RS10345 or HMPREF9985_RS07445

22. palmitoyl-cardiolipin synthase (CLPNS160), EC 2.7.8.-
   2 Phosphatidylglycerol (dihexadecanoyl, n-C16:0) <=> cardiolipin (tetrahexadecanoyl, n-C16:0) + Glycerol  (cytosol)
   Genes: HMPREF9985_RS10345 or HMPREF9985_RS07445

23. anteisopentadecanoyl-cardiolipin synthase (CLPNSAI15), EC 2.7.8.-
   2 Phosphatidylglycerol (12-methyl-tetradecanoyl, anteiso-C15) <=> cardiolipin (12-methyl-tetradecanoyl, anteiso-C15) + Glycerol  (cytosol)
   Genes: HMPREF9985_RS10345 or HMPREF9985_RS07445

24. anteisoheptadecanoyl-cardiolipin synthase (CLPNSAI17), EC 2.7.8.-
   2 Phosphatidylglycerol (14-methyl-hexadecanoyl, anteiso-C17) <=> cardiolipin (14-methyl-hexadecanoyl, anteiso-C17) + Glycerol  (cytosol)
   Genes: HMPREF9985_RS07445 or HMPREF9985_RS10345

25. isotetradecanoyl-cardiolipin synthase (CLPNSI14), EC 2.7.8.-
   2 Phosphatidylglycerol (12-methyltridecanoyl, iso-C14) <=> cardiolipin (12-methyl-tridecanoyl, iso-C14) + Glycerol  (cytosol)
   Genes: HMPREF9985_RS10345 or HMPREF9985_RS07445

26. isopentadecanoyl-cardiolipin synthase (CLPNSI15), EC 2.7.8.-
   2 Phosphatidylglycerol (13-methyltetradecanoyl, iso-C15) <=> cardiolipin (13-methyl-tetradecanoyl, iso-C15) + Glycerol  (cytosol)
   Genes: HMPREF9985_RS07445 or HMPREF9985_RS10345

27. isohexadecanoyl-cardiolipin synthase (CLPNSI16), EC 2.7.8.-
   2 Phosphatidylglycerol (14-methylpentadecanoyl, iso-C16) <=> cardiolipin (14-methyl-pentadecanoyl, iso-C16) + Glycerol  (cytosol)
   Genes: HMPREF9985_RS10345 or HMPREF9985_RS07445

28. isoheptadecanoyl-cardiolipin synthase (CLPNSI17), EC 2.7.8.-
   2 Phosphatidylglycerol (15-methyl-hexadecanoyl, iso-C17) <=> cardiolipin (15-methyl-hexadecanoyl, iso-C17) + Glycerol  (cytosol)
   Genes: HMPREF9985_RS10345 or HMPREF9985_RS07445

29. cardiolipin synthase (CLS)
   2 Phosphatidylglycerol <=> cardiolipin + Glycerol  (cytosol)
   Genes: WP_002499132.1 or WP_002499131.1

30. Glycerol-3-phosphate phosphohydrolase (G3PPHL)
   Glycerol 3-phosphate + H2O <=> Glycerol + phosphate  (cytosol)
   Genes: WP_002438460.1

31. Glycerol dehydrogenase (GLYCDx), EC 1.1.1.6
   Glycerol + NAD+ => glycerone + H+ + NADH  (cytosol)
   Genes: (HMPREF9985_RS01470 or EQW00_RS01175 [WP_001830573.1]) or (HMPREF9985_RS01470 or EQW00_RS01175 [WP_001830573.1])

32. Glycerol Kinase (GLYK), EC 2.7.1.30
   ATP + Glycerol => ADP + Glycerol 3-phosphate + H+  (cytosol)
   Genes: HMPREF9985_RS07360 or WP_002439580.1

33. glycerol-3-phosphate acyltransferase (C12:0) (G3PAT120), EC 2.3.1.15
   Dodecanoyl-ACP (n-C12:0ACP) + Glycerol 3-phosphate => 1-acyl-sn-glycerol 3-phosphate(2-) + acyl carrier protein  (cytosol)
   Genes: plsY [WP_002439653.1] or (HMPREF9985_RS07630 and HMPREF9985_RS07010)

34. 1-tetradecanoyl-sn-glycerol 3-phosphate O-acyltransferase (n-C12:0) (AGPAT120), EC 2.3.1.51
   1-acyl-sn-glycerol 3-phosphate(2-) + Dodecanoyl-ACP (n-C12:0ACP) => acyl carrier protein + 1,2-didodecanoyl-sn-glycerol 3-phosphate  (cytosol)
   Genes: EQW00_RS05675 [WP_001830872.1] or HMPREF9985_RS09360

35. CDP-diacylglycerol synthetase (n-C12:0) (DASYN120), EC 2.7.7.41
   CTP + H+ + 1,2-didodecanoyl-sn-glycerol 3-phosphate => CDP-1,2-didodecanoylglycerol + Diphosphate  (cytosol)
   Genes: WP_002499012.1 or HMPREF9985_RS07165

36. Phosphatidylglycerol synthase (n-C12:0) (PGSA120), EC 2.7.8.5
   CDP-1,2-didodecanoylglycerol + Glycerol 3-phosphate => CMP + H+ + Phosphatidylglycerophosphate (didodecanoyl, n-C12:0)  (cytosol)
   Genes: WP_002470245.1 or HMPREF9985_RS07275

37. Lysophospholipase L1 (2-acylglycerophosphotidate, n-C12:0) (LPLIPAL1A120), EC 3.1.1.5
   1-acyl-sn-glycerol 3-phosphate(2-) + H2O => laurate + Glycerol 3-phosphate + H+  (cytosol)
   Genes: EQW00_RS05520 [WP_001830886.1] or HMPREF9985_RS09515 or HMPREF9985_RS07370 or EQW00_RS07735 [WP_002456557.1]

38. glycerol-3-phosphate acyltransferase (C14:0) (G3PAT140), EC 2.3.1.15
   Glycerol 3-phosphate + Myristoyl-ACP (n-C14:0ACP) => 1-tetradecanoyl-sn-glycerol 3-phosphate + acyl carrier protein  (cytosol)
   Genes: plsY [WP_002439653.1] or (HMPREF9985_RS07630 and HMPREF9985_RS07010)

39. 1-tetradecanoyl-sn-glycerol 3-phosphate O-acyltransferase (n-C14:0) (AGPAT140), EC 2.3.1.51
   1-tetradecanoyl-sn-glycerol 3-phosphate + Myristoyl-ACP (n-C14:0ACP) => acyl carrier protein + 1,2-ditetradecanoyl-sn-glycerol 3-phosphate  (cytosol)
   Genes: HMPREF9985_RS09360 or EQW00_RS05675 [WP_001830872.1]

40. Lysophospholipase L1 (2-acylglycerophosphotidate, n-C14:0) (LPLIPAL1A140), EC 3.1.1.5
   1-tetradecanoyl-sn-glycerol 3-phosphate + H2O => Glycerol 3-phosphate + H+ + tetradecanoate (n-C14:0)  (cytosol)
   Genes: HMPREF9985_RS07370 or EQW00_RS07735 [WP_002456557.1] or HMPREF9985_RS09515 or EQW00_RS05520 [WP_001830886.1]

41. glycerol-3-phosphate acyltransferase (C14:1) (G3PAT141), EC 2.3.1.15
   Glycerol 3-phosphate + cis-tetradec-7-enoyl-[acyl-carrier protein] (n-C14:1) => 1-tetradec-7-enoyl-sn-glycerol 3-phosphate + acyl carrier protein  (cytosol)
   Genes: plsY [WP_002439653.1] or (HMPREF9985_RS07010 and HMPREF9985_RS07630)

42. 1-tetradec-7-enoyl-sn-glycerol 3-phosphate O-acyltransferase (n-C14:1) (AGPAT141), EC 2.3.1.51
   1-tetradec-7-enoyl-sn-glycerol 3-phosphate + cis-tetradec-7-enoyl-[acyl-carrier protein] (n-C14:1) => acyl carrier protein + 1,2-ditetradec-7-enoyl-sn-glycerol 3-phosphate  (cytosol)
   Genes: HMPREF9985_RS09360 or EQW00_RS05675 [WP_001830872.1]

43. CDP-diacylglycerol synthetase (n-C14:1) (DASYN141), EC 2.7.7.41
   CTP + H+ + 1,2-ditetradec-7-enoyl-sn-glycerol 3-phosphate => CDP-1,2-ditetradec-7-enoylglycerol + Diphosphate  (cytosol)
   Genes: HMPREF9985_RS07165 or WP_002499012.1

44. Phosphatidylglycerol synthase (n-C14:1) (PGSA141), EC 2.7.8.5
   CDP-1,2-ditetradec-7-enoylglycerol + Glycerol 3-phosphate => CMP + H+ + Phosphatidylglycerophosphate (ditetradec-7-enoyl, n-C14:1)  (cytosol)
   Genes: HMPREF9985_RS07275 or WP_002470245.1

45. Lysophospholipase L1 (2-acylglycerophosphotidate, n-C14:1) (LPLIPAL1A141), EC 3.1.1.5
   1-tetradec-7-enoyl-sn-glycerol 3-phosphate + H2O => Glycerol 3-phosphate + H+ + tetradecenoate (n-C14:1)  (cytosol)
   Genes: EQW00_RS05520 [WP_001830886.1] or HMPREF9985_RS09515 or HMPREF9985_RS07370 or EQW00_RS07735 [WP_002456557.1]

46. glycerol-3-phosphate acyltransferase (C16:0) (G3PAT160), EC 2.3.1.15
   Glycerol 3-phosphate + Palmitoyl-ACP (n-C16:0ACP) => 1-hexadecanoyl-sn-glycerol 3-phosphate + acyl carrier protein  (cytosol)
   Genes: plsY [WP_002439653.1] or (HMPREF9985_RS07010 and HMPREF9985_RS07630)

47. palmitoyl-1-acylglycerol-3-phosphate O-acyltransferase (ACOAAGPAT160), EC 2.3.1.51
   1-hexadecanoyl-sn-glycerol 3-phosphate + Palmitoyl-CoA (n-C16:0CoA) => CoA + 1,2-dihexadecanoyl-sn-glycerol 3-phosphate  (cytosol)
   Genes: HMPREF9985_RS09360 or EQW00_RS05675 [WP_001830872.1]

48. CDP-diacylglycerol synthetase (n-C16:0) (DASYN160), EC 2.7.7.41
   CTP + H+ + 1,2-dihexadecanoyl-sn-glycerol 3-phosphate => CDP-1,2-dihexadecanoylglycerol + Diphosphate  (cytosol)
   Genes: WP_002499012.1 or HMPREF9985_RS07165

49. Phosphatidylglycerol synthase (n-C16:0) (PGSA160), EC 2.7.8.5
   CDP-1,2-dihexadecanoylglycerol + Glycerol 3-phosphate => CMP + H+ + Phosphatidylglycerophosphate (dihexadecanoyl, n-C16:0)  (cytosol)
   Genes: HMPREF9985_RS07275 or WP_002470245.1

50. 1-hexadecanoyl-sn-glycerol 3-phosphate O-acyltransferase (n-C16:0) (AGPAT160), EC 2.3.1.51
   1-hexadecanoyl-sn-glycerol 3-phosphate + Palmitoyl-ACP (n-C16:0ACP) => acyl carrier protein + 1,2-dihexadecanoyl-sn-glycerol 3-phosphate  (cytosol)
   Genes: EQW00_RS05675 [WP_001830872.1] or HMPREF9985_RS09360

51. Lysophospholipase L1 (2-acylglycerophosphotidate, n-C16:0) (LPLIPAL1A160), EC 3.1.1.5
   1-hexadecanoyl-sn-glycerol 3-phosphate + H2O => Glycerol 3-phosphate + H+ + Hexadecanoate (n-C16:0)  (cytosol)
   Genes: EQW00_RS07735 [WP_002456557.1] or HMPREF9985_RS07370 or HMPREF9985_RS09515 or EQW00_RS05520 [WP_001830886.1]

52. glycerol-3-phosphate acyltransferase (C16:1) (G3PAT161), EC 2.3.1.15
   Glycerol 3-phosphate + cis-hexadec-9-enoyl-[acyl-carrier protein] (n-C16:1) => 1-hexadec-9-enoyl-sn-glycerol 3-phosphate + acyl carrier protein  (cytosol)
   Genes: plsY [WP_002439653.1] or (HMPREF9985_RS07010 and HMPREF9985_RS07630)

53. 1-hexadec-7-enoyl-sn-glycerol 3-phosphate O-acyltransferase (n-C16:1) (AGPAT161), EC 2.3.1.51
   1-hexadec-9-enoyl-sn-glycerol 3-phosphate + cis-hexadec-9-enoyl-[acyl-carrier protein] (n-C16:1) => acyl carrier protein + 1,2-dihexadec-9-enoyl-sn-glycerol 3-phosphate  (cytosol)
   Genes: HMPREF9985_RS09360 or EQW00_RS05675 [WP_001830872.1]

54. CDP-diacylglycerol synthetase (n-C16:1) (DASYN161), EC 2.7.7.41
   CTP + H+ + 1,2-dihexadec-9-enoyl-sn-glycerol 3-phosphate => CDP-1,2-dihexadec-9-enoylglycerol + Diphosphate  (cytosol)
   Genes: WP_002499012.1 or HMPREF9985_RS07165

55. Phosphatidylglycerol synthase (n-C16:1) (PGSA161), EC 2.7.8.5
   CDP-1,2-dihexadec-9-enoylglycerol + Glycerol 3-phosphate => CMP + H+ + Phosphatidylglycerophosphate (dihexadec-9-enoyl, n-C16:1)  (cytosol)
   Genes: HMPREF9985_RS07275 or WP_002470245.1

56. Lysophospholipase L1 (2-acylglycerophosphotidate, n-C16:1) (LPLIPAL1A161), EC 3.1.1.5
   1-hexadec-9-enoyl-sn-glycerol 3-phosphate + H2O => Glycerol 3-phosphate + H+ + Hexadecenoate (n-C16:1)  (cytosol)
   Genes: HMPREF9985_RS09515 or HMPREF9985_RS07370 or EQW00_RS07735 [WP_002456557.1] or EQW00_RS05520 [WP_001830886.1]

57. glycerol-3-phosphate acyltransferase (C18:0) (G3PAT180), EC 2.3.1.15
   Glycerol 3-phosphate + Octadecanoyl-ACP (n-C18:0ACP) => 1-octadecanoyl-sn-glycerol 3-phosphate + acyl carrier protein  (cytosol)
   Genes: plsY [WP_002439653.1] or (HMPREF9985_RS07630 and HMPREF9985_RS07010)

58. 1-octadecanoyl-sn-glycerol 3-phosphate O-acyltransferase (n-C18:0) (AGPAT180), EC 2.3.1.51
   1-octadecanoyl-sn-glycerol 3-phosphate + Octadecanoyl-ACP (n-C18:0ACP) => acyl carrier protein + 1,2-dioctadecanoyl-sn-glycerol 3-phosphate  (cytosol)
   Genes: EQW00_RS05675 [WP_001830872.1] or HMPREF9985_RS09360

59. Phosphatidate phosphatase (n-C18:0) (PAPA180), EC 3.1.3.4
   H2O + 1,2-dioctadecanoyl-sn-glycerol 3-phosphate => 1,2-Diacyl-sn-glycerol (dioctadecanoyl, n-C18:0) + phosphate  (cytosol)

60. diacylglycerol kinase (n-C18:0) (DAGK180), EC 2.7.1.107
   1,2-Diacyl-sn-glycerol (dioctadecanoyl, n-C18:0) + ATP => ADP + H+ + 1,2-dioctadecanoyl-sn-glycerol 3-phosphate  (cytosol)
   Genes: HMPREF9985_RS08650 or WP_002470339.1 or EQW00_RS06400 [WP_001831257.1]

61. Lysophospholipase L1 (2-acylglycerophosphotidate, n-C18:0) (LPLIPAL1A180), EC 3.1.1.5
   1-octadecanoyl-sn-glycerol 3-phosphate + H2O => Glycerol 3-phosphate + H+ + octadecanoate (n-C18:0)  (cytosol)
   Genes: HMPREF9985_RS09515 or EQW00_RS07735 [WP_002456557.1] or HMPREF9985_RS07370 or EQW00_RS05520 [WP_001830886.1]

62. glycerol-3-phosphate acyltransferase (C18:1) (G3PAT181), EC 2.3.1.15
   Glycerol 3-phosphate + cis-octadec-11-enoyl-[acyl-carrier protein] (n-C18:1) => 1-octadec-11-enoyl-sn-glycerol 3-phosphate + acyl carrier protein  (cytosol)
   Genes: plsY [WP_002439653.1] or (HMPREF9985_RS07630 and HMPREF9985_RS07010)

63. 1-octadec-7-enoyl-sn-glycerol 3-phosphate O-acyltransferase (n-C18:1) (AGPAT181), EC 2.3.1.51
   1-octadec-11-enoyl-sn-glycerol 3-phosphate + cis-octadec-11-enoyl-[acyl-carrier protein] (n-C18:1) => acyl carrier protein + 1,2-dioctadec-11-enoyl-sn-glycerol 3-phosphate  (cytosol)
   Genes: HMPREF9985_RS09360 or EQW00_RS05675 [WP_001830872.1]

64. CDP-diacylglycerol synthetase (n-C18:1) (DASYN181), EC 2.7.7.41
   CTP + H+ + 1,2-dioctadec-11-enoyl-sn-glycerol 3-phosphate => CDP-1,2-dioctadec-11-enoylglycerol + Diphosphate  (cytosol)
   Genes: WP_002499012.1 or HMPREF9985_RS07165

65. Phosphatidylglycerol synthase (n-C18:1) (PGSA181), EC 2.7.8.5
   CDP-1,2-dioctadec-11-enoylglycerol + Glycerol 3-phosphate => CMP + H+ + Phosphatidylglycerophosphate (dioctadec-11-enoyl, n-C18:1)  (cytosol)
   Genes: HMPREF9985_RS07275 or WP_002470245.1

66. Lysophospholipase L1 (2-acylglycerophosphotidate, n-C18:1) (LPLIPAL1A181), EC 3.1.1.5
   1-octadec-11-enoyl-sn-glycerol 3-phosphate + H2O => Glycerol 3-phosphate + H+ + octadecenoate (n-C18:1)  (cytosol)
   Genes: HMPREF9985_RS09515 or HMPREF9985_RS07370 or EQW00_RS07735 [WP_002456557.1] or EQW00_RS05520 [WP_001830886.1]

67. anteisopentadecanoyl-glycerol-3-phosphate O-acyltransferase (G3PATAI15), EC 2.3.1.15
   fa4coa,Anteiso-C15:0 CoA Anteisopentadecanoyl-CoA + Glycerol 3-phosphate + H+ => 1-anteisopentadecanoyl-sn-glycerol 3-phosphate (12-methyl-tetradecanoyl, anteiso-C15) + CoA  (cytosol)
   Genes: plsY [WP_002439653.1] or (HMPREF9985_RS07630 and HMPREF9985_RS07010)

68. anteisopentadecanoyl-1-acylglycerol-3-phosphate O-acyltransferase (ACOAAGPATAI15), EC 2.3.1.51
   1-anteisopentadecanoyl-sn-glycerol 3-phosphate (12-methyl-tetradecanoyl, anteiso-C15) + fa4coa,Anteiso-C15:0 CoA Anteisopentadecanoyl-CoA => CoA + H+ + 1,2-dianteisopentadecanoyl-sn-glycerol 3-phosphate (12-methyl-tetradecanoyl, anteiso-C15)  (cytosol)
   Genes: HMPREF9985_RS09360 or EQW00_RS05675 [WP_001830872.1]

69. anteisopentadecanoyl-phosphatidate cytidylyltransferase (DASYNAI15), EC 2.7.7.41
   CTP + H+ + 1,2-dianteisopentadecanoyl-sn-glycerol 3-phosphate (12-methyl-tetradecanoyl, anteiso-C15) => CDP-1,2-dianteisopentadecanoylglycerol (12-methyl-tetradecanoyl, anteiso-C15) + Diphosphate  (cytosol)
   Genes: HMPREF9985_RS07165 or WP_002499012.1

70. anteisopentadecanoyl-CDPdiacylglycerolsn-glycerol-3-phosphate 3-phosphatidyltransferase (PGSAAI15), EC 2.7.8.5
   CDP-1,2-dianteisopentadecanoylglycerol (12-methyl-tetradecanoyl, anteiso-C15) + Glycerol 3-phosphate => CMP + H+ + Phosphatidylglycerophosphate (12-methyl-tetradecanoyl, anteiso-C15)  (cytosol)
   Genes: HMPREF9985_RS07275 or WP_002470245.1

71. anteisoheptadecanoyl-glycerol-3-phosphate O-acyltransferase (G3PATAI17), EC 2.3.1.15
   fa12coa,Anteiso-C17:0 CoA Anteisoheptadecanoyl-CoA + Glycerol 3-phosphate => 1-anteisoheptadecanoyl-sn-glycerol 3-phosphate (14-methyl-hexadecanoyl, anteiso-C17) + CoA  (cytosol)
   Genes: plsY [WP_002439653.1] or (HMPREF9985_RS07010 and HMPREF9985_RS07630)

72. anteisoheptadecanoyl-1-acylglycerol-3-phosphate O-acyltransferase (ACOAAGPATAI17), EC 2.3.1.51
   1-anteisoheptadecanoyl-sn-glycerol 3-phosphate (14-methyl-hexadecanoyl, anteiso-C17) + fa12coa,Anteiso-C17:0 CoA Anteisoheptadecanoyl-CoA => CoA + 1,2-dianteisoheptadecanoyl-sn-glycerol 3-phosphate (14-methyl-hexadecanoyl, anteiso-C17)  (cytosol)
   Genes: HMPREF9985_RS09360 or EQW00_RS05675 [WP_001830872.1]

73. anteisoheptadecanoyl-phosphatidate cytidylyltransferase (DASYNAI17), EC 2.7.7.41
   CTP + H+ + 1,2-dianteisoheptadecanoyl-sn-glycerol 3-phosphate (14-methyl-hexadecanoyl, anteiso-C17) => CDP-1,2-dianteisoheptadecanoylglycerol (14-methyl-hexadecanoyl, anteiso-C17) + Diphosphate  (cytosol)
   Genes: HMPREF9985_RS07165 or WP_002499012.1

74. anteisoheptadecanoyl-CDPdiacylglycerolsn-glycerol-3-phosphate 3-phosphatidyltransferase (PGSAAI17), EC 2.7.8.5
   CDP-1,2-dianteisoheptadecanoylglycerol (14-methyl-hexadecanoyl, anteiso-C17) + Glycerol 3-phosphate => CMP + H+ + Phosphatidylglycerophosphate (14-methyl-hexadecanoyl, anteiso-C17)  (cytosol)
   Genes: WP_002470245.1 or HMPREF9985_RS07275

75. anteisoheptadecanoyl-Phosphatidylglycerophosphate phosphohydrolase (PGPPAI17), EC 3.1.3.27
   H2O + Phosphatidylglycerophosphate (14-methyl-hexadecanoyl, anteiso-C17) => Phosphatidylglycerol (14-methyl-hexadecanoyl, anteiso-C17) + phosphate  (cytosol)

76. anteisoheptadecanoyl-CDPdiacylglycerol-serine O-phosphatidyltransferase (PSSAAI17), EC 2.7.8.8
   CDP-1,2-dianteisoheptadecanoylglycerol (14-methyl-hexadecanoyl, anteiso-C17) + L-serine => CMP + H+ + Phosphatidylserine (14-methyl-hexadecanoyl, anteiso-C17)  (cytosol)

77. anteisoheptadecanoyl-phosphatidylserine decarboxylase (PSDAI17), EC 4.1.1.65
   H+ + Phosphatidylserine (14-methyl-hexadecanoyl, anteiso-C17) => CO2 + Phosphatidylethanolamine (14-methyl-hexadecanoyl, anteiso-C17)  (cytosol)

78. anteisoheptadecanoyl-phosphatidic acid phosphatase (PAAI17P), EC 3.1.3.4
   H2O + 1,2-dianteisoheptadecanoyl-sn-glycerol 3-phosphate (14-methyl-hexadecanoyl, anteiso-C17) => 1,2-Dianteisoheptadecanoyl-sn-glycerol + phosphate  (cytosol)

79. anteisoheptadecanoyl-UDP-glucosyltransferase (monoglucosyl) (AIHDUDPMG)
   1,2-Dianteisoheptadecanoyl-sn-glycerol + UDPglucose <=> H+ + Monoglucosyl-1,2 dianteisoheptadecanoylglycerol + UDP  (cytosol)
   Genes: HMPREF9985_RS06095

80. anteisoheptadecanoyl-UDP-glucosyltransferase (diglucosyl) (AIHDUPDG)
   Monoglucosyl-1,2 dianteisoheptadecanoylglycerol + UDPglucose <=> Diglucosyl-1,2 dianteisoheptadecanoylglycerol + H+ + UDP  (cytosol)
   Genes: HMPREF9985_RS06095

81. anteisoheptadecanoyl-Diacylglycerol kinase (IAHDGK), EC 2.7.1.107
   1,2-Dianteisoheptadecanoyl-sn-glycerol + ATP => ADP + H+ + 1,2-dianteisoheptadecanoyl-sn-glycerol 3-phosphate (14-methyl-hexadecanoyl, anteiso-C17)  (cytosol)
   Genes: WP_002470339.1 or EQW00_RS06400 [WP_001831257.1] or HMPREF9985_RS08650

82. isotetradecanoyl-glycerol-3-phosphate O-acyltransferase (G3PATI14), EC 2.3.1.15
   Glycerol 3-phosphate + H+ + fa1coa,Iso-C14:0 CoA Isotetradecanoyl-CoA => 1-isotetradecanoyl-sn-glycerol 3-phosphate (12-methyl-tridecanoyl, iso-C14) + CoA  (cytosol)
   Genes: plsY [WP_002439653.1] or (HMPREF9985_RS07010 and HMPREF9985_RS07630)

83. isotetradecanoyl-1-acylglycerol-3-phosphate O-acyltransferase (ACOAAGPATI14), EC 2.3.1.51
   1-isotetradecanoyl-sn-glycerol 3-phosphate (12-methyl-tridecanoyl, iso-C14) + fa1coa,Iso-C14:0 CoA Isotetradecanoyl-CoA => CoA + H+ + 1,2-diisotetradecanoyl-sn-glycerol 3-phosphate (12-methyl-tridecanoyl, iso-C14)  (cytosol)
   Genes: EQW00_RS05675 [WP_001830872.1] or HMPREF9985_RS09360

84. isotetradecanoyl-phosphatidate cytidylyltransferase (DASYNI14), EC 2.7.7.41
   CTP + H+ + 1,2-diisotetradecanoyl-sn-glycerol 3-phosphate (12-methyl-tridecanoyl, iso-C14) => CDP-1,2-diisotetradecanoylglycerol (12-methyl-tridecanoyl, iso-C14) + Diphosphate  (cytosol)
   Genes: WP_002499012.1 or HMPREF9985_RS07165

85. isotetradecanoyl-CDPdiacylglycerolsn-glycerol-3-phosphate 3-phosphatidyltransferase (PGSAI14), EC 2.7.8.5
   CDP-1,2-diisotetradecanoylglycerol (12-methyl-tridecanoyl, iso-C14) + Glycerol 3-phosphate => CMP + H+ + Phosphatidylglycerophosphate (12-methyltridecanoyl, iso-C14)  (cytosol)
   Genes: HMPREF9985_RS07275 or WP_002470245.1

86. isopentadecanoyl-glycerol-3-phosphate O-acyltransferase (G3PATI15), EC 2.3.1.15
   Glycerol 3-phosphate + H+ + fa3coa,Iso-C15:0 CoA Isopentadecanoyl-CoA => 1-isopentadecanoyl-sn-glycerol 3-phosphate (13-methyl-tetradecanoyl, iso-C15) + CoA  (cytosol)
   Genes: plsY [WP_002439653.1] or (HMPREF9985_RS07630 and HMPREF9985_RS07010)

87. isopentadecanoyl-1-acylglycerol-3-phosphate O-acyltransferase (ACOAAGPATI15), EC 2.3.1.51
   1-isopentadecanoyl-sn-glycerol 3-phosphate (13-methyl-tetradecanoyl, iso-C15) + fa3coa,Iso-C15:0 CoA Isopentadecanoyl-CoA => CoA + H+ + 1,2-diisopentadecanoyl-sn-glycerol 3-phosphate (13-methyl-tetradecanoyl, iso-C15)  (cytosol)
   Genes: HMPREF9985_RS09360 or EQW00_RS05675 [WP_001830872.1]

88. isopentadecanoyl-phosphatidate cytidylyltransferase (DASYNI15), EC 2.7.7.41
   CTP + H+ + 1,2-diisopentadecanoyl-sn-glycerol 3-phosphate (13-methyl-tetradecanoyl, iso-C15) => CDP-1,2-diisopentadecanoylglycerol (13-methyl-tetradecanoyl, iso-C15) + Diphosphate  (cytosol)
   Genes: HMPREF9985_RS07165 or WP_002499012.1

89. isopentadecanoyl-CDPdiacylglycerolsn-glycerol-3-phosphate 3-phosphatidyltransferase (PGSAI15), EC 2.7.8.5
   CDP-1,2-diisopentadecanoylglycerol (13-methyl-tetradecanoyl, iso-C15) + Glycerol 3-phosphate => CMP + H+ + Phosphatidylglycerophosphate (13-methyltetradecanoyl, iso-C15)  (cytosol)
   Genes: WP_002470245.1 or HMPREF9985_RS07275

90. isohexadecanoyl-glycerol-3-phosphate O-acyltransferase (G3PATI16), EC 2.3.1.15
   Glycerol 3-phosphate + H+ + fa6coa,Iso-C16:0 CoA Isohexadecanoyl-CoA => 1-isohexadecanoyl-sn-glycerol 3-phosphate (14-methyl-pentadecanoyl, iso-C16) + CoA  (cytosol)
   Genes: plsY [WP_002439653.1] or (HMPREF9985_RS07630 and HMPREF9985_RS07010)